4 hydroxyphenylacetate catabolism in Stappia indica SBBC 49
Subsystem of EMBL GEMs Stappia indica SBBC 49, a genome-scale metabolic model of Stappia indica SBBC 49. It holds 7 reactions and 6 genes.
The model file names no subsystems; reactions are grouped by the subsystem or pathway that their identifiers have in BiGG, VMH, KEGG or MetaCyc, so a group may be only a fragment of its pathway.

1. 4 hydroxyphenylacetate 3 monooxygenase FADH2 (4HOXPACMOF), EC 1.14.14.9
   FADH2 + O2 + 4-Hydroxyphenylacetate => FAD + H2O + 3-4-Dihydroxyphenylacetate  (cytosol)
   Genes: WP_067221489.1

2. 3 4 dihydroxyphenylacetate 2 3 dioxygenase (DHPDO), EC 1.13.11.15
   O2 + 3-4-Dihydroxyphenylacetate => H+ + 2-Hydroxy-5-carboxymethylmuconate-Semialdehyde  (cytosol)

3. 4 carboxy 2 hydroxymuconate 6 semialdehyde dehydrogenase (CMCMSAD), EC 1.2.1.60
   H2O + NAD+ + 2-Hydroxy-5-carboxymethylmuconate-Semialdehyde => 2 H+ + NADH + 5-Carboxymethyl-2-hydroxymuconate  (cytosol)
   Genes: WP_067219306.1

4. 4 hydroxyphenylacetate 3 monooxygenase nadh (HPA3MO), EC 1.14.14.9
   H+ + NADH + O2 + 4-Hydroxyphenylacetate => H2O + NAD+ + 3-4-Dihydroxyphenylacetate  (cytosol)
   Genes: WP_067218237.1 or WP_067221489.1

5. 5 carboxy 2 oxohept 3 enedioate decarboxylation (OPTCCL)
   H+ + 5-Carboxy-2-oxohept-3-enedioate => CO2 + 2-Hydroxyhepta-2-4-dienedioate  (cytosol)
   Genes: WP_067222429.1

6. 2hh24dd hydratase (2HH24DDH)
   H2O + 2-Hydroxyhepta-2-4-dienedioate => 4-Hydroxy-2-ketopimelate  (cytosol)
   Genes: WP_067218931.1

7. 4h2kpi Lyase (4H2KPILY), EC 4.1.2.52
   4-Hydroxy-2-ketopimelate => Pyruvate + Succinic semialdehyde  (cytosol)
   Genes: WP_067216877.1